A KEGG organism pathway
Organism: Pontibacter korlensis (Prokaryotes > Bacteria > Bacteroidota > Pontibacter)
Derived from the reference map by orthology, which does not show that the pathway is active here.

Interactions and regulation (reference wiring, genes placed by orthology)
Key: -> activation, -| inhibition, => induced expression, =| repressed expression, --- binding, -+- dissociation, ..> indirect effect, -/- lost interaction, ... state change.
PKOR_02245 [nagZ]/PKOR_13200 [nagZ]/PKOR_21015 [nagZ] -| PKOR_00300 [blaI] group (PKOR_00300 [blaI], PKOR_05800 [blaI], PKOR_17115 [blaI], PKOR_20615 [blaI]) (indirect effect)
PKOR_09405 [oxa] -| beta-Lactam antibiotics
beta-Lactam antibiotics -| PKOR_09690 [mrcA]/PKOR_20895 [mrcA]; PKOR_07685 [mrdA]; PKOR_22080 [ftsI]; the complex of PKOR_01580 [acrB]/PKOR_13595 [acrB]/PKOR_18460 [acrB] + PKOR_13600 [acrA]/PKOR_18455 [acrA] + PKOR_01585 [tolC] group (PKOR_01585 [tolC], PKOR_03190 [tolC], PKOR_05150 [tolC], PKOR_12590 [tolC], PKOR_13605 [tolC], PKOR_18235 [tolC], PKOR_18450 [tolC])
beta-Lactam antibiotics -> PKOR_00305 [blaR1]/PKOR_17120 [blaR1]
PKOR_00305 [blaR1]/PKOR_17120 [blaR1] -| PKOR_00300 [blaI] group
PKOR_06505 [bla2] -| beta-Lactam antibiotics

Genes
PKOR_02245: glycosyl hydrolase [K01207; EC 3.2.1.52]
PKOR_13200: glycoside hydrolase family 3 [K01207; EC 3.2.1.52]
PKOR_21015: beta-lactamase [K01207; EC 3.2.1.52]
PKOR_00305: hypothetical protein [K02172]
PKOR_17120: hypothetical protein [K02172]
PKOR_00300: transcriptional regulator [K02171]
PKOR_05800: transcriptional regulator [K02171]
PKOR_17115: transcriptional regulator [K02171]
PKOR_20615: transcriptional regulator [K02171]
PKOR_13600: RND transporter MFP subunit [K03585]
PKOR_18455: acriflavin resistance protein [K03585]
PKOR_01580: acriflavin resistance protein [K18138]
PKOR_13595: acriflavin resistance protein [K18138]
PKOR_18460: RND transporter [K18138]
PKOR_01585: transporter [K12340]
PKOR_03190: transporter [K12340]
PKOR_05150: transporter [K12340]
PKOR_12590: hypothetical protein [K12340]
PKOR_13605: membrane protein [K12340]
PKOR_18235: transporter [K12340]
PKOR_18450: membrane protein [K12340]
PKOR_09690: transglycosylase [K05366; EC 2.4.99.28, 3.4.16.4]
PKOR_20895: penicillin-binding protein [K05366; EC 2.4.99.28, 3.4.16.4]
PKOR_07685: peptidoglycan glycosyltransferase [K05515; EC 3.4.16.4]
PKOR_22080: cell division protein [K03587; EC 3.4.16.4]
PKOR_06505: hypothetical protein [K17837; EC 3.5.2.6]
PKOR_09405: beta-lactamase [K17838; EC 3.5.2.6]

Name of this pathway: beta-Lactam resistance - Pontibacter korlensis
KEGG pathway pko01501
Class: Human Diseases > Drug resistance: antimicrobial

The beta-lactam antibiotics are the most widely used group of antibiotics, which exert their effect by interfering with the structural crosslinking of peptidoglycans in bacterial cell walls. Over the past decades, a rapid increase in the number of beta-lactam-resistant clinical isolates is observed. Bacterial resistance to beta-lactam antibiotics can be achieved by any of the following strategies: producing inactivating enzymes called beta-lactamases, altering the beta-lactam targets of penicillin-binding proteins (PBPs), reducing transport of beta-lactams into the periplasmic space via changes in porins, and using the mechanisms for exclusion of beta-lactams by way of efflux pumps. Resistance may result from intrinsic properties of organisms, through gene mutations, and through plasmid- and transposon-specified genes.
